Reactions with no subsystem in Ornithinimicrobium pekingense DSM 21552
Subsystem of EMBL GEMs Ornithinimicrobium pekingense DSM 21552, a genome-scale metabolic model of Ornithinimicrobium pekingense DSM 21552. It holds 17 reactions and 8 genes.

1. Arsenate reductase (thioredoxin), EC 1.20.4.4
   Arsenate + Reduced thioredoxin -> Arsenite + H2O + Oxidized thioredoxin  (cytosol)
   Genes: WP_022920566.1

2. CYSS2, EC 2.5.1.47
   O-Acetyl-L-serine + Thiosulfate -> Acetate + S-Sulfo-L-cysteine  (cytosol)
   Genes: WP_040657638.1

3. 3 hydroxyacyl CoA dehydratase  3 hydroxydodecanoyl CoA
   (S)-3-Hydroxydodecanoyl-CoA <-> H2O + Trans Dodec 2 enoyl CoA  (cytosol)
   Genes: WP_022923112.1

4. 3 hydroxyacyl CoA dehydrogenase  acetoacetyl CoA
   Acetoacetyl-CoA + H+ + NADH <-> NAD+ + S 3 Hydroxybutyryl CoA  (cytosol)

5. 3 hydroxyacyl CoA dehydratase  3 hydroxybutanoyl CoA
   S 3 Hydroxybutyryl CoA <-> Crotonoyl-CoA + H2O  (cytosol)
   Genes: WP_022923112.1

6. Acetohydroxy acid isomeroreductase, EC 1.1.1.86
   (S)-2-Acetolactate + H+ + NADPH -> (R)-2,3-Dihydroxy-3-methylbutanoate + NADP+  (cytosol)
   Genes: WP_022922058.1

7. 3-ketoacyl-CoA thiolase, EC 2.3.1.9
   3-Oxohexanoyl-CoA + CoA -> Acetyl-CoA + Butanoyl-CoA  (cytosol)
   Genes: WP_022919866.1

8. Hydroxymethylglutaryl CoA synthase (ir), EC 2.3.3.10
   Acetoacetyl-CoA + Acetyl-CoA + H2O -> CoA + H+ + Hydroxymethylglutaryl CoA  (cytosol)

9. 3-ketoacyl-CoA thiolase, EC 2.3.1.9
   3-Oxooctanoyl-CoA + CoA -> Acetyl-CoA + Hexanoyl-CoA (n-C6:0CoA)  (cytosol)
   Genes: WP_022919866.1

10. 3-ketoacyl-CoA thiolase, EC 2.3.1.9
   3-Oxodecanoyl-CoA + CoA -> Acetyl-CoA + Octanoyl-CoA (n-C8:0CoA)  (cytosol)
   Genes: WP_022919866.1

11. 3-ketoacyl-CoA thiolase, EC 2.3.1.9
   3-Oxododecanoyl-CoA + CoA -> Acetyl-CoA + Decanoyl-CoA (n-C10:0CoA)  (cytosol)
   Genes: WP_022919866.1

12. 3-ketoacyl-CoA thiolase, EC 2.3.1.9
   3-Oxotetradecanoyl-CoA + CoA -> Acetyl-CoA + Dodecanoyl-CoA (n-C12:0CoA)  (cytosol)
   Genes: WP_022919866.1

13. 3-ketoacyl-CoA thiolase, EC 2.3.1.9
   3-Oxohexadecanoyl-CoA + CoA -> Acetyl-CoA + Tetradecanoyl-CoA (n-C14:0CoA)  (cytosol)
   Genes: WP_022919866.1

14. Nicotinate phosphoribosyltransferase
   Nicotinate D-ribonucleotide + Diphosphate <-> H+ + Nicotinate + 5-Phospho-alpha-D-ribose 1-diphosphate  (cytosol)
   Genes: WP_022920583.1

15. Phosphoglycerate mutase, EC 5.4.2.12
   3-Phospho-D-glycerate <-> D-Glycerate 2-phosphate  (cytosol)
   Genes: WP_022920711.1

16. PPGKr, EC 3.1.3.9
   D-Glucose 6-phosphate + H2O -> D-Glucose + Phosphate  (cytosol)
   Genes: WP_022920790.1

17. Biomass reaction
   0.000215957 10-Formyltetrahydrofolate + 0.497466 L-Alanine + 0.000215957 S-Adenosyl-L-methionine + 0.286451 L-Arginine + 0.233442 L-Asparagine + 0.233442 L-Aspartate + 52.4155 ATP + 0.00504062 Calcium + 0.00504062 Chloride + 0.000557809 CoA + 9.68419e-05 Co2+ + 0.129292 CTP + 0.000686609 Cu2+ + 0.0886878 L-Cysteine + 0.0253397 DATP + 0.0261638 DCTP + 0.0261638 DGTP + 0.0253397 DTTP + 0.000215957 FAD + 0.00650293 Fe2+ + 0.00756142 Fe3+ + 0.254849 L-Glutamine + 0.254849 L-Glutamate + 0.59329 Glycine + 0.208303 GTP + 47.0666 H2O + 0.0917461 L-Histidine + 0.281354 L-Isoleucine + 0.189029 Potassium + 0.436303 L-Leucine + 0.332324 L-Lysine + 0.148832 L-Methionine + 0.00840103 Magnesium + 0.000215957 5,10-Methylenetetrahydrofolate + 0.000669178 Mn2+ + 9.68419e-05 Menaquinol 8 + 0.00177318 NAD+ + 0.000432883 NADP+ + 0.179414 L-Phenylalanine + 0.214074 L-Proline + 0.000215957 Pyridoxal 5'-phosphate + 0.000215957 Riboflavin + 0.208977 L-Serine + 0.004201 Sulfate + 0.000215957 5,6,7,8-Tetrahydrofolate + 0.000215957 Thiamine diphosphate + 0.245675 L-Threonine + 0.0550478 L-Tryptophan + 0.133541 L-Tyrosine + 0.0968419 Undecaprenyl-diphospho-N-acetylmuramoyl-(N-acetylglucosamine)-L-ala-D-glu-meso-2,6-diaminopimeloyl-D-ala-D-ala + 0.139553 UTP + 0.409798 L-Valine + 0.000330231 Zinc -> 52.2462 ADP + 52.2462 H+ + 52.242 Phosphate + 0.749462 Diphosphate  (cytosol)

Genes: WP_022920566.1, WP_040657638.1, WP_022923112.1, WP_022922058.1, WP_022919866.1, WP_022920583.1, WP_022920711.1, WP_022920790.1